Glycerol degradation via glycerol kinase pathway in Paranoxybacillus vitaminiphilus

Class: Polyol metabolism. Proteins placed by automatic annotation (unreviewed entries).

Sub-pathway: sn-glycerol 3-phosphate from glycerol
Step 1 of 1: glycerol kinase (EC 2.7.1.30). Genes: glpK (B0I26_101481, A0A327YZY0)
  glycerol + ATP = sn-glycerol 3-phosphate + ADP + H(+) [RHEA:21644]

Sub-pathway: glycerone phosphate from sn-glycerol 3-phosphate (anaerobic route)
Step 1 of 1: glycerol-3-phosphate dehydrogenase (EC 1.1.5.3). Genes: B0I26_10669 (A0A327YI53), B0I26_10287 (A0A327YVQ7)
  a quinone + sn-glycerol 3-phosphate = dihydroxyacetone phosphate + a quinol [RHEA:18977]
